A KEGG organism pathway
Organism: Yersinia kristensenii (Prokaryotes > Bacteria > Enterobacteria > Yersinia)
The steps and any description are KEGG's general ones. This genome's genes are matched to them by orthology.

Reactions:
sn-Glycerol 3-phosphate => 1-Acyl-sn-glycerol 3-phosphate. sn-Glycerol 3-phosphate + Acyl-CoA <=> 1-Acyl-sn-glycerol 3-phosphate + CoA (R00851, EC 2.3.1.15). Catalysed by glycerol-3-phosphate O-acyltransferase: plsB (HRD70_02500).
1-Acyl-sn-glycerol 3-phosphate => Phosphatidate. Phosphatidate + CoA <=> 1-Acyl-sn-glycerol 3-phosphate + Acyl-CoA (R02241, EC 2.3.1.51). Catalysed by 1-acyl-sn-glycerol-3-phosphate acyltransferase: HRD70_01490.
Glycerol => sn-Glycerol 3-phosphate. ATP + Glycerol <=> ADP + sn-Glycerol 3-phosphate (R00847, EC 2.7.1.30). Catalysed by glycerol kinase: glpK (HRD70_05010).
Acyl phosphate + sn-Glycerol 3-phosphate => 1-Acyl-sn-glycerol 3-phosphate. Acyl phosphate + sn-Glycerol 3-phosphate <=> 1-Acyl-sn-glycerol 3-phosphate + Orthophosphate (R12241, EC 2.3.1.275). Catalysed by acyl phosphate:glycerol-3-phosphate acyltransferase: plsY (HRD70_01645).
1,2-Diacyl-sn-glycerol => Phosphatidate. ATP + 1,2-Diacyl-sn-glycerol <=> ADP + Phosphatidate (R02240, EC 2.7.1.107). Catalysed by diacylglycerol kinase (ATP): HRD70_02495.
Glycerol <=> Glycerone. Glycerol + NAD+ <=> Glycerone + NADH + H+ (R01034, EC 1.1.1.6). Catalysed by glycerol dehydrogenase: HRD70_07650.
Glycerone => Glycerone phosphate. Phosphoenolpyruvate + Glycerone <=> Pyruvate + Glycerone phosphate (R01012, EC 2.7.1.121). Catalysed by phosphoenolpyruvate---glycerone phosphotransferase subunit DhaK: dhaK (HRD70_07655); phosphoenolpyruvate---glycerone phosphotransferase subunit DhaL: dhaL (HRD70_07660); phosphoenolpyruvate---glycerone phosphotransferase subunit DhaM: dhaM (HRD70_07665).
D-Glyceraldehyde <=> D-Glycerate. D-Glyceraldehyde + NAD+ + H2O <=> D-Glycerate + NADH + H+ (R01752, EC 1.2.1.3). Catalysed by aldehyde dehydrogenase (NAD+): HRD70_13195.
D-Glycerate => 2-Phospho-D-glycerate. D-Glycerate + ATP <=> 2-Phospho-D-glycerate + ADP (R08572, EC 2.7.1.165). Catalysed by glycerate 2-kinase: HRD70_06665.
Glycerol <=> D-Glyceraldehyde. Glycerol + NADP+ <=> D-Glyceraldehyde + NADPH + H+ (R01041, EC 1.1.1.2). Catalysed by alcohol dehydrogenase (NADP+): HRD70_01875.
Acyl-[acyl-carrier protein] => Acyl phosphate. Acyl-[acyl-carrier protein] + Orthophosphate <=> Acyl phosphate + Acyl-carrier protein (R12240, EC 2.3.1.274). Catalysed by phosphate acyltransferase: plsX (HRD70_13325).

Name of this pathway: Glycerolipid metabolism - Yersinia kristensenii
KEGG pathway yki00561
Class: Metabolism > Lipid metabolism
